Lateral root development

Organism: Quercus suber
Source: Plant Reactome R-QSU-9030693; GO: lateral root development (GO:0048527)

Inferred computationally, by protein orthology, from the curated rice pathway; names of forms and residue numbers follow that pathway's proteins.

Parent pathway: Root structure development
Child pathways:
- Lateral root initiation (followed by: Lateral root emergence)
- Lateral root emergence

Participating genes (sub-pathways included) (6): LOC112007559, gene-CFP56_16140, gene-CFP56_35498, gene-CFP56_41751, gene-CFP56_50584, gene-CFP56_51364